Pathway: ABC transporters - Pseudomonas lurida
KEGG pathway pfx02010
Organism: Pseudomonas lurida (Prokaryotes > Bacteria > other Gammaproteobacteria > Pseudomonas)
The steps and any description are KEGG's general ones. This genome's genes are matched to them by orthology.
Class: Environmental Information Processing > Membrane transport

[Interactions and regulation (reference wiring, genes placed by orthology)]
  Sulfate/Thiosulfate is linked to the complex of A7318_00100 [cysA] + A7318_00105 [cysW] + A7318_00110 [cysU] + A7318_07955 [cysP] (relation type not given).
  Orthophosphate is linked to the complex of A7318_12905 [pstB]/A7318_26915 [pstB] + A7318_12900 [pstA]/A7318_26920 [pstA] + A7318_12895 [pstC]/A7318_26925 [pstC] + A7318_12890 [pstS]/A7318_16850 [pstS]/A7318_26930 [pstS] (relation type not given).
  L-Lysine/L-Arginine/L-Ornithine is linked to the complex of A7318_04150 [argT] + A7318_05770 [hisQ] + A7318_05765 [hisM] + A7318_05755 [hisP] (relation type not given).
  L-Glutamine is linked to the complex of glnQ + A7318_13755 [glnP] + A7318_13750 [glnH] (relation type not given).
  Orthophosphoric monoester is linked to the complex of A7318_07860 [phnC] + A7318_07870 [phnE] + A7318_07865 [phnD] (relation type not given).
  L-Histidine is linked to the complex of A7318_05755 [hisP] + A7318_05770 [hisQ] + A7318_05765 [hisM] + A7318_05775 [hisJ] (relation type not given).
  Taurine is linked to the complex of tauB + A7318_00540 [tauC] + A7318_00550 [tauA]/A7318_25975 [tauA] (relation type not given).
  Alkanesulfonate is linked to the complex of A7318_00370 [ssuB]/A7318_11880 [ssuB]/A7318_25940 [ssuB] + ssuC/A7318_00365 [ssuC]/A7318_11875 [ssuC] + A7318_00375 [ssuA] group (A7318_00375 [ssuA], A7318_11870 [ssuA], A7318_15075 [ssuA], A7318_15080 [ssuA], A7318_15210 [ssuA], A7318_16220 [ssuA], A7318_17350 [ssuA], A7318_18050 [ssuA], A7318_20980 [ssuA], A7318_25955 [ssuA]) (relation type not given).
  L-Glutamate/L-Aspartate is linked to the complex of A7318_04950 [gltL] + A7318_04960 [gltJ] + A7318_04955 [gltK] + A7318_04965 [gltI] (relation type not given).
  Fe3+ is linked to the complex of A7318_04995 [afuC]/A7318_25735 [afuC] + A7318_02410 [afuB]/A7318_25730 [afuB]/A7318_26040 [afuB] + A7318_02405 [afuA]/A7318_25725 [afuA]/A7318_26045 [afuA] (relation type not given).
  Molybdate is linked to the complex of A7318_13040 [modC] + A7318_13045 [modB] + A7318_06605 [modA]/A7318_13050 [modA] (relation type not given).
  L-Cystine is linked to the complex of A7318_00495 [tcyC] + A7318_00500 [tcyB] + A7318_00505 [tcyA]/A7318_25835 [tcyA] (relation type not given).
  L-Amino acid is linked to the complex of glnQ + A7318_04345 [aapM] + A7318_04340 [aapQ] + A7318_04335 [aapJ]/A7318_21700 [aapJ] (relation type not given).
  Lipoprotein is linked to the complex of A7318_07015 [lolD] + A7318_07010 [lolC_E_F]/A7318_07020 [lolC_E_F] (relation type not given).
  Putrescine is linked to the complex of A7318_25890 [potI] + A7318_25900 [potG] + A7318_08370 [potF] group (A7318_08370 [potF], A7318_11705 [potF], A7318_13680 [potF], A7318_25905 [potF], A7318_25910 [potF], A7318_27000 [potF]) + A7318_25895 [potH] (relation type not given).
  L-Arginine/L-Ornithine is linked to the complex of A7318_20650 [aotP] + A7318_20665 [aotQ] + A7318_20660 [aotM] + A7318_09920 [aotJ]/A7318_20670 [aotJ] (relation type not given).
  Lipopolysaccharide is linked to the complex of A7318_03790 [lptB] + A7318_04615 [lptG] + A7318_04610 [lptF] (relation type not given).
  Heme is linked to the complex of A7318_07810 [ccmA] + A7318_07815 [ccmB] + A7318_07820 [ccmC] (relation type not given).
  Maltose/Maltodextrin is linked to A7318_10805 [malK]/A7318_21110 [msmX] (relation type not given).
  Betaine/Choline/L-Proline is linked to the complex of A7318_01105 [proV]/A7318_25115 [proV] + A7318_01100 [proW]/A7318_25110 [proW] + A7318_01095 [proX] group (A7318_01095 [proX], A7318_01135 [proX], A7318_08035 [proX], A7318_09895 [proX], A7318_11545 [proX], A7318_20985 [proX], A7318_25065 [proX], A7318_25105 [proX], A7318_27520 [proX]) (relation type not given).
  Betaine/Choline/L-Proline is linked to the complex of A7318_03445 [opuA] + A7318_03450 [opuBD]/A7318_03460 [opuBD] + A7318_03455 [opuC] (relation type not given).
  Galactose oligosaccharide/Cyclomaltodextrin/Maltodextrin is linked to A7318_10805 [malK]/A7318_21110 [msmX] (relation type not given).
  L-Lysine/L-Arginine/L-Ornithine is linked to the complex of A7318_00860 [putative lysine/arginine/ornithine/histidine/octopine transport system permease protein] + A7318_00870 [putative lysine/arginine/ornithine/histidine/octopine transport system ATP-binding protein] + A7318_00855 [putative lysine/arginine/ornithine/histidine/octopine transport system permease protein] + A7318_00865 [putative lysine/arginine/ornithine/histidine/octopine transport system substrate-binding protein] (relation type not given).
  L-Valine/L-Leucine/L-Isoleucine is linked to the complex of A7318_02265 [livF] group (A7318_02265 [livF], A7318_05920 [livF], A7318_16300 [livF], A7318_16865 [livF]) + A7318_02270 [livG] group (A7318_02270 [livG], A7318_05925 [livG], A7318_16320 [livG], A7318_16870 [livG]) + A7318_02275 [livM] group (A7318_02275 [livM], A7318_05930 [livM], A7318_16310 [livM], A7318_16875 [livM]) + A7318_02280 [livH] group (A7318_02280 [livH], A7318_05935 [livH], A7318_16315 [livH], A7318_16880 [livH]) + A7318_02285 [livK] group (A7318_02285 [livK], A7318_05940 [livK], A7318_16305 [livK], A7318_16885 [livK]) (relation type not given).
  Melibiose/Raffinose/Isomaltotriose is linked to A7318_21110 [msmX] (relation type not given).
  Mannitol/D-Sorbitol is linked to the complex of A7318_10805 [malK]/A7318_21110 [msmX] + A7318_10800 [smoG] + A7318_10795 [smoF] + A7318_10295 [smoE]/A7318_10790 [smoE] (relation type not given).
  D-Methionine is linked to the complex of A7318_00465 [metN]/A7318_27740 [metN] + A7318_00460 [metI]/A7318_27735 [metI] + A7318_00025 [metQ]/A7318_00470 [metQ]/A7318_27730 [metQ] (relation type not given).
  Urea is linked to the complex of A7318_02125 [urtE]/A7318_10445 [urtE] + A7318_02120 [urtD]/A7318_10440 [urtD] + A7318_02115 [urtC]/A7318_10435 [urtC] + A7318_02110 [urtB]/A7318_10430 [urtB] + A7318_02105 [urtA]/A7318_10425 [urtA] (relation type not given).
  Sucrose/Maltose/alpha,alpha-Trehalose is linked to A7318_21110 [msmX] (relation type not given).
  Dipeptide/Heme/5-Aminolevulinate is linked to the complex of A7318_03480 [dppF] + dppD + A7318_03490 [dppC] + A7318_03495 [dppB] + A7318_03500 [dppA] group (A7318_03500 [dppA], A7318_03510 [dppA], A7318_03515 [dppA], A7318_03520 [dppA], A7318_26595 [dppA]) (relation type not given).
  alpha,alpha-Trehalose/Maltose is linked to A7318_10805 [malK] (relation type not given).
  Cellobiose is linked to A7318_21110 [msmX] (relation type not given).
  alpha-1,5-L-Arabinobiose/alpha-1,5-L-Arabinotriose/alpha-1,5-L-Arabinotetraose is linked to A7318_21110 [msmX] (relation type not given).
  Chitobiose is linked to A7318_21110 [msmX] (relation type not given).
  Fe(III)dicitrate is linked to the complex of fecB + A7318_17675 [fecC] + A7318_17685 [fecE] + fecD (relation type not given).
  Phospholipid is linked to the complex of A7318_03815 [mlaF]/A7318_27865 [mlaF] + A7318_03820 [mlaE]/A7318_27870 [mlaE] + A7318_03830 [mlaC] + A7318_03825 [mlaD]/A7318_27860 [mlaD] + A7318_03835 [mlaB] (relation type not given).
  Vitamin B12 is linked to A7318_23960 [btuF] (relation type not given).
  D-Glucose/D-Mannose is linked to the complex of A7318_21110 [msmX] + A7318_21115 [gtsC] + A7318_21120 [gtsB] + A7318_21125 [gtsA] (relation type not given).
  Zinc cation is linked to the complex of A7318_08765 [znuC]/A7318_27760 [znuC] + A7318_08770 [znuB]/A7318_27755 [znuB] + A7318_08760 [znuA]/A7318_27770 [znuA] (relation type not given).
  L-Arabinose is linked to the complex of araG + A7318_10070 [araH]/A7318_20265 [araH] + A7318_10060 [araF]/A7318_20275 [araF] (relation type not given).
  D-Xylose is linked to the complex of A7318_09955 [xylG] + A7318_09950 [xylH] + A7318_09960 [xylF] (relation type not given).
  AI-2/D-Ribose/D-Xylose is linked to the complex of A7318_13485 [rbsA] group (A7318_13485 [rbsA], A7318_16265 [rbsA], A7318_17035 [rbsA], A7318_17460 [rbsA]) + A7318_13480 [rbsC] group (A7318_13480 [rbsC], A7318_16275 [rbsC], A7318_17030 [rbsC], A7318_17465 [rbsC]) + A7318_13475 [rbsB] group (A7318_13475 [rbsB], A7318_16270 [rbsB], A7318_17040 [rbsB], A7318_17455 [rbsB]) (relation type not given).
  myo-Inositol is linked to the complex of A7318_11585 [inositol transport system ATP-binding protein] + A7318_11580 [inositol transport system permease protein] + A7318_11590 [inositol transport system substrate-binding protein] (relation type not given).
  Glycerol is linked to the complex of A7318_16155 [glpS] + A7318_16170 [glpQ] + A7318_16165 [glpP] + A7318_16180 [glpV] + A7318_16160 [glpT] (relation type not given).

[Genes]
  A7318_07955: thiosulfate transporter subunit [K02048]
  A7318_00115: ABC transporter permease [K23163]
  A7318_00110: sulfate ABC transporter permease subunit CysT [K02046]
  A7318_00105: sulfate ABC transporter permease subunit CysW [K02047]
  A7318_00100: sulfate ABC transporter ATP-binding protein [K02045; EC 7.3.2.3]
  A7318_00550: taurine ABC transporter substrate-binding protein [K15551]
  A7318_25975: taurine ABC transporter substrate-binding protein [K15551]
  A7318_00540: taurine ABC transporter permease [K15552]
  tauB (A7318_00545): taurine transporter ATP-binding subunit [K10831; EC 7.6.2.7]
  A7318_00375: nitrate ABC transporter substrate-binding protein [K15553]
  A7318_11870: sulfonate ABC transporter substrate-binding protein [K15553]
  A7318_15075: ABC transporter substrate-binding protein [K15553]
  A7318_15080: ABC transporter substrate-binding protein [K15553]
  A7318_15210: ABC transporter substrate-binding protein [K15553]
  A7318_16220: sulfonate ABC transporter substrate-binding protein [K15553]
  A7318_17350: aliphatic sulfonate ABC transporter substrate-binding protein [K15553]
  A7318_18050: alkanesulfonate transporter [K15553]
  A7318_20980: aliphatic sulfonate ABC transporter substrate-binding protein [K15553]
  A7318_25955: ABC transporter substrate-binding protein [K15553]
  A7318_00365: ABC transporter permease [K15554]
  A7318_11875: ABC transporter permease [K15554]
  ssuC (A7318_25945): alkanesulfonate transporter permease subunit [K15554]
  A7318_00370: sulfonate ABC transporter ATP-binding protein [K15555; EC 7.6.2.14]
  A7318_11880: sulfonate ABC transporter ATP-binding protein [K15555; EC 7.6.2.14]
  A7318_25940: aliphatic sulfonates ABC transporter ATP-binding protein [K15555; EC 7.6.2.14]
  A7318_06605: molybdenum ABC transporter substrate-binding protein [K02020]
  A7318_13050: molybdate ABC transporter substrate-binding protein [K02020]
  A7318_13045: molybdenum ABC transporter permease subunit [K02018]
  A7318_13040: molybdenum ABC transporter ATP-binding protein [K02017; EC 7.3.2.5]
  A7318_02405: iron ABC transporter substrate-binding protein [K02012]
  A7318_25725: putative 2-aminoethylphosphonate ABC transporter substrate-binding protein [K02012]
  A7318_26045: iron ABC transporter substrate-binding protein [K02012]
  A7318_02410: iron ABC transporter permease [K02011]
  A7318_25730: phosphonate ABC transporter permease [K02011]
  A7318_26040: iron ABC transporter permease [K02011]
  A7318_04995: iron ABC transporter ATP-binding protein [K02010; EC 7.2.2.7]
  A7318_25735: sulfate ABC transporter ATP-binding protein [K02010; EC 7.2.2.7]
  A7318_08370: ABC transporter substrate-binding protein [K11073]
  A7318_11705: ABC transporter substrate-binding protein [K11073]
  A7318_13680: spermidine/putrescine ABC transporter substrate-binding protein PotF [K11073]
  A7318_25905: ABC transporter substrate-binding protein [K11073]
  A7318_25910: spermidine/putrescine ABC transporter substrate-binding protein PotF [K11073]
  A7318_27000: ABC transporter substrate-binding protein [K11073]
  A7318_25890: spermidine/putrescine ABC transporter permease [K11074]
  A7318_25895: putrescine ABC transporter permease PotH [K11075]
  A7318_25900: transporter [K11076; EC 7.6.2.16]
  A7318_01095: histidine ABC transporter substrate-binding protein [K02002]
  A7318_01135: glycine/betaine ABC transporter substrate-binding protein [K02002]
  A7318_08035: glycine/betaine ABC transporter substrate-binding protein [K02002]
  A7318_09895: glycine/betaine ABC transporter substrate-binding protein [K02002]
  A7318_11545: ABC transporter substrate-binding protein [K02002]
  A7318_20985: ABC transporter substrate-binding protein [K02002]
  A7318_25065: glycine/betaine ABC transporter substrate-binding protein [K02002]
  A7318_25105: glycine/betaine ABC transporter substrate-binding protein [K02002]
  A7318_27520: glycine/betaine ABC transporter substrate-binding protein [K02002]
  A7318_01100: ABC transporter permease [K02001]
  A7318_25110: choline ABC transporter permease subunit [K02001]
  A7318_01105: hypothetical protein [K02000; EC 7.6.2.9]
  A7318_25115: choline ABC transporter ATP-binding protein [K02000; EC 7.6.2.9]
  A7318_03455: glycine/betaine ABC transporter substrate-binding protein [K05845]
  A7318_03450: choline ABC transporter permease [K05846]
  A7318_03460: glycine/betaine ABC transporter permease [K05846]
  A7318_03445: glycine/betaine ABC transporter ATP-binding protein [K05847; EC 7.6.2.9]
  A7318_10805: ABC transporter ATP-binding protein [K10111; EC 7.5.2.-]
  A7318_21110: sugar ABC transporter ATP-binding protein [K10112; EC 7.5.2.-]
  A7318_10295: sugar ABC transporter substrate-binding protein [K10227]
  A7318_10790: sugar ABC transporter substrate-binding protein [K10227]
  A7318_10795: sugar ABC transporter permease [K10228]
  A7318_10800: sugar ABC transporter permease [K10229]
  A7318_03830: toluene tolerance protein [K07323]
  A7318_03825: outer membrane lipid asymmetry maintenance protein MlaD [K02067]
  A7318_27860: ABC transporter permease [K02067]
  A7318_03820: ABC transporter permease [K02066]
  A7318_27870: ABC transporter permease [K02066]
  A7318_03835: anti-anti-sigma factor [K07122]
  A7318_03815: ABC transporter ATP-binding protein [K02065]
  A7318_27865: ABC transporter ATP-binding protein [K02065]
  A7318_21125: sugar ABC transporter substrate-binding protein [K17315]
  A7318_21120: sugar ABC transporter permease [K17316]
  A7318_21115: sugar ABC transporter permease [K17317]
  A7318_13475: ABC transporter [K10439]
  A7318_16270: sugar ABC transporter substrate-binding protein [K10439]
  A7318_17040: LacI family transcriptional regulator [K10439]
  A7318_17455: LacI family transcriptional regulator [K10439]
  A7318_13480: ribose ABC transporter permease [K10440]
  A7318_16275: sugar ABC transporter permease [K10440]
  A7318_17030: ribose ABC transporter permease [K10440]
  A7318_17465: ABC transporter permease [K10440]
  A7318_13485: D-xylose ABC transporter ATP-binding protein [K10441; EC 7.5.2.7]
  A7318_16265: sugar ABC transporter [K10441; EC 7.5.2.7]
  A7318_17035: ribonucleotide-diphosphate reductase subunit alpha [K10441; EC 7.5.2.7]
  A7318_17460: sugar ABC transporter ATP-binding protein [K10441; EC 7.5.2.7]
  A7318_17480: D-ribose pyranase [K06726; EC 5.4.99.62]
  A7318_10060: sugar ABC transporter substrate-binding protein [K10537]
  A7318_20275: sugar ABC transporter substrate-binding protein [K10537]
  A7318_10070: L-arabinose ABC transporter permease AraH [K10538]
  A7318_20265: L-arabinose ABC transporter permease AraH [K10538]
  araG (A7318_10065): L-arabinose transporter ATP-binding protein [K10539; EC 7.5.2.12]
  araG (A7318_20270): L-arabinose transporter ATP-binding protein [K10539; EC 7.5.2.12]
  A7318_09960: D-xylose ABC transporter substrate-binding protein [K10543]
  A7318_09950: sugar ABC transporter permease [K10544]
  A7318_09955: xylose ABC transporter ATP-binding protein [K10545; EC 7.5.2.10]
  A7318_11590: rhizopine-binding protein [K17213]
  A7318_11580: ABC transporter [K17214]
  A7318_11585: D-xylose ABC transporter ATP-binding protein [K17215]
  A7318_16180: ABC transporter substrate-binding protein [K17321]
  A7318_16165: ABC transporter permease [K17322]
  A7318_16170: sugar ABC transporter permease [K17323]
  A7318_16155: ABC transporter ATP-binding protein [K17324]
  A7318_16160: ABC transporter ATP-binding protein [K17325]
  A7318_12890: phosphate ABC transporter substrate-binding protein PstS [K02040]
  A7318_16850: hypothetical protein [K02040]
  A7318_26930: phosphate-binding protein [K02040]
  A7318_12895: phosphate ABC transporter permease subunit PstC [K02037]
  A7318_26925: phosphate ABC transporter permease [K02037]
  A7318_12900: phosphate ABC transporter, permease protein PstA [K02038]
  A7318_26920: phosphate ABC transporter, permease protein PstA [K02038]
  A7318_12905: phosphate ABC transporter ATP-binding protein [K02036; EC 7.3.2.1]
  A7318_26915: phosphate ABC transporter ATP-binding protein [K02036; EC 7.3.2.1]
  A7318_07865: phosphonate ABC transporter substrate-binding protein [K02044]
  A7318_07870: phosphonate ABC transporter, permease protein PhnE [K02042]
  A7318_07860: phosphonate ABC transporter ATP-binding protein [K02041; EC 7.3.2.2]
  A7318_04150: amino acid ABC transporter substrate-binding protein [K10013]
  A7318_05765: amino acid ABC transporter permease [K10015]
  A7318_05770: amino acid ABC transporter permease [K10016]
  A7318_05755: amino acid transporter [K10017; EC 7.4.2.1]
  A7318_05775: ABC transporter substrate-binding protein [K10014]
  A7318_13750: glutamine ABC transporter substrate-binding protein GlnH [K10036]
  A7318_13755: glutamine ABC transporter permease GlnP [K10037]
  glnQ (A7318_13760): glutamine ABC transporter ATP-binding protein [K10038; EC 7.4.2.1]
  A7318_04965: ABC transporter [K10001]
  A7318_04955: amino acid ABC transporter permease [K10002]
  A7318_04960: amino acid ABC transporter permease [K10003]
  A7318_04950: amino acid ABC transporter ATP-binding protein [K10004; EC 7.4.2.1]
  A7318_04335: amino acid ABC transporter substrate-binding protein [K09969]
  A7318_21700: amino acid ABC transporter substrate-binding protein [K09969]
  A7318_04340: amino acid ABC transporter permease [K09970]
  A7318_04345: amino acid ABC transporter permease [K09971]
  glnQ (A7318_04350): glutamine ABC transporter ATP-binding protein [K09972; EC 7.4.2.1]
  A7318_00505: cystine transporter subunit [K02424]
  A7318_25835: ABC transporter substrate-binding protein [K02424]
  A7318_00500: amino acid ABC transporter permease [K10009]
  A7318_00495: L-cystine ABC transporter ATP-binding protein YecC [K10010; EC 7.4.2.1]
  A7318_09920: ABC transporter substrate-binding protein [K10022]
  A7318_20670: ABC transporter substrate-binding protein [K10022]
  A7318_20660: amino acid ABC transporter permease [K10023]
  A7318_20665: ABC transporter [K10024]
  A7318_20650: amino acid transporter [K10025; EC 7.4.2.1]
  A7318_00865: amino acid ABC transporter [K23055]
  A7318_00860: ABC transporter permease [K23056]
  A7318_00855: ABC transporter permease [K23057]
  A7318_00870: amino acid transporter [K23058; EC 7.4.2.1]
  A7318_02285: branched chain amino acid ABC transporter substrate-binding protein [K01999]
  A7318_05940: leucine ABC transporter subunit substrate-binding protein LivK [K01999]
  A7318_16305: ABC transporter permease [K01999]
  A7318_16885: branched-chain amino acid ABC transporter substrate-binding protein [K01999]
  A7318_02280: branched-chain amino acid ABC transporter permease LivH [K01997]
  A7318_05935: branched-chain amino acid ABC transporter permease LivH [K01997]
  A7318_16315: ABC transporter permease [K01997]
  A7318_16880: ABC transporter permease [K01997]
  A7318_02275: branched-chain amino acid ABC transporter permease [K01998]
  A7318_05930: high-affinity branched-chain amino acid ABC transporter permease LivM [K01998]
  A7318_16310: ABC transporter permease [K01998]
  A7318_16875: ABC transporter permease [K01998]
  A7318_02270: ABC transporter ATP-binding protein [K01995]
  A7318_05925: high-affinity branched-chain amino acid ABC transporter ATP-binding protein LivG [K01995]
  A7318_16320: ABC transporter ATP-binding protein [K01995]
  A7318_16870: ABC transporter ATP-binding protein [K01995]
  A7318_02265: ABC transporter ATP-binding protein [K01996]
  A7318_05920: ABC transporter ATP-binding protein [K01996]
  A7318_16300: ABC transporter ATP-binding protein [K01996]
  A7318_16865: ABC transporter ATP-binding protein [K01996]
  A7318_00025: methionine ABC transporter substrate-binding protein [K02073]
  A7318_00470: methionine ABC transporter substrate-binding protein [K02073]
  A7318_27730: methionine ABC transporter substrate-binding protein [K02073]
  A7318_00460: ABC transporter permease [K02072]
  A7318_27735: metal ABC transporter permease [K02072]
  A7318_00465: ABC transporter [K02071]
  A7318_27740: methionine ABC transporter ATP-binding protein [K02071]
  A7318_02105: urea ABC transporter substrate-binding protein [K11959]
  A7318_10425: urea ABC transporter substrate-binding protein [K11959]
  A7318_02110: urea ABC transporter permease subunit UrtB [K11960]
  A7318_10430: urea ABC transporter permease subunit UrtB [K11960]
  A7318_02115: urea ABC transporter permease subunit UrtC [K11961]
  A7318_10435: urea ABC transporter permease subunit UrtC [K11961]
  A7318_02120: urea ABC transporter ATP-binding protein UrtD [K11962]
  A7318_10440: urea ABC transporter ATP-binding protein UrtD [K11962]
  A7318_02125: urea ABC transporter ATP-binding subunit UrtE [K11963]
  A7318_10445: urea ABC transporter ATP-binding subunit UrtE [K11963]
  A7318_03500: peptide ABC transporter substrate-binding protein [K12368]
  A7318_03510: peptide ABC transporter substrate-binding protein [K12368]
  A7318_03515: peptide ABC transporter substrate-binding protein [K12368]
  A7318_03520: peptide ABC transporter substrate-binding protein [K12368]
  A7318_26595: peptide ABC transporter substrate-binding protein [K12368]
  A7318_03495: peptide ABC transporter permease [K12369]
  A7318_03490: peptide transporter [K12370]
  dppD (A7318_03485): dipeptide ABC transporter ATP-binding protein DppD [K12371]
  A7318_03480: dipeptide ABC transporter ATP-binding protein [K12372]
  A7318_11300: ABC transporter substrate-binding protein [K13893]
  A7318_11305: hypothetical protein [K13893]
  A7318_11330: ABC transporter substrate-binding protein [K13893]
  A7318_11310: microcin ABC transporter permease [K13894]
  A7318_11335: peptide ABC transporter permease [K13894]
  A7318_11315: ABC transporter permease [K13895]
  A7318_11340: ABC transporter permease [K13895]
  A7318_11320: microcin ABC transporter ATP-binding protein [K13896]
  A7318_11345: microcin ABC transporter ATP-binding protein [K13896]
  fecB (A7318_17670): iron-dicitrate transporter substrate-binding subunit [K23181]
  fecD (A7318_17680): iron-dicitrate transporter subunit FecD [K23182]
  A7318_17675: iron ABC transporter [K23183]
  A7318_17685: iron ABC transporter [K23184; EC 7.2.2.18]
  A7318_23960: cobalamin-binding protein [K06858]
  A7318_08760: ABC transporter substrate-binding protein [K09815]
  A7318_27770: zinc ABC transporter substrate-binding protein [K09815]
  A7318_08770: zinc ABC transporter permease [K09816]
  A7318_27755: hypothetical protein [K09816]
  A7318_08765: manganese ABC transporter ATP-binding protein [K09817; EC 7.2.2.20]
  A7318_27760: zinc ABC transporter ATP-binding protein [K09817; EC 7.2.2.20]
  A7318_07010: cell division protein FtsX [K09808]
  A7318_07020: multidrug ABC transporter substrate-binding protein [K09808]
  A7318_07015: lipoprotein releasing system, ATP-binding protein [K09810; EC 7.6.2.-]
  A7318_07825: heme exporter protein CcmD [K02196]
  A7318_07820: heme ABC transporter permease [K02195]
  A7318_07815: heme exporter protein CcmB [K02194]
  A7318_07810: heme ABC transporter ATP-binding protein CcmA [K02193; EC 7.6.2.5]
  A7318_04610: LPS export ABC transporter permease LptF [K07091]
  A7318_04615: LPS export ABC transporter permease LptG [K11720]
  A7318_03790: LPS export ABC transporter ATP-binding protein [K06861; EC 7.5.2.5]
  A7318_25595: cell division protein FtsX [K09811]
  A7318_25600: cell division ATP-binding protein FtsE [K09812]
  A7318_02630: lipid A export permease/ATP-binding protein MsbA [K11085; EC 7.5.2.6]
  A7318_19395: multidrug ABC transporter ATP-binding protein [K18893]
  A7318_13650: peptidase [K12536]
  A7318_23420: peptidase [K12536]
  A7318_11755: macrolide ABC transporter permease/ATP-binding protein MacB [K05685; EC 7.6.2.-]
  A7318_16905: macrolide ABC transporter permease/ATP-binding protein MacB [K05685; EC 7.6.2.-]
  A7318_10550: cyclic peptide transporter [K06160]
  A7318_03545: ABC transporter ATP-binding protein [K02471]
